A KEGG organism pathway
Organism: Shinella sp. HZN7 (Prokaryotes > Bacteria > Alphaproteobacteria > Shinella)
The steps and any description are KEGG's general ones. This genome's genes are matched to them by orthology.

Reaction sequence 1 (genes listed for only part of it)
1. Catechol => cis,cis-Muconate. Catechol + Oxygen <=> cis,cis-Muconate (R00817, EC 1.13.11.1). Catalysed by catechol 1,2-dioxygenase: shn_22480.
2. cis,cis-Muconate <=> (S)-5-Oxo-2,5-dihydrofuran-2-acetate (R06989, EC 5.5.1.1). Catalysed by muconate cycloisomerase: shn_28810.
3. (S)-5-Oxo-2,5-dihydrofuran-2-acetate <=> 2-Oxo-2,3-dihydrofuran-5-acetate. Reaction R06990. No gene is listed for this step.
4. 2-Oxo-2,3-dihydrofuran-5-acetate => 3-Oxoadipate. 2-Oxo-2,3-dihydrofuran-5-acetate + H2O <=> 3-Oxoadipate (R02991, EC 3.1.1.24). Catalysed by 3-oxoadipate enol-lactonase: shn_21655.

Further reactions
Cyclohexane-1-carboxylate => trans-4-Hydroxycyclohexanecarboxylate. Cyclohexane-1-carboxylate + 2 Reduced ferredoxin + Oxygen + 2 H+ <=> trans-4-Hydroxycyclohexanecarboxylate + 2 Oxidized ferredoxin + H2O (R13327, EC 1.14.15.40). Catalysed by 3-phenylpropionate/trans-cinnamate dioxygenase ferredoxin reductase component: shn_03610, shn_13520, shn_17110, shn_28495; ferredoxin, 2Fe-2S: shn_09835, shn_17160.
Catechol => 2-Hydroxymuconate semialdehyde. Catechol + Oxygen <=> 2-Hydroxymuconate semialdehyde (R00816, EC 1.13.11.2). Catalysed by catechol 2,3-dioxygenase: shn_05310.
4-Hydroxy-2-oxopentanoate => Acetaldehyde + Pyruvate. Acetaldehyde + Pyruvate <=> 4-Hydroxy-2-oxopentanoate (R00750, EC 4.1.3.39). Catalysed by 4-hydroxy-2-oxovalerate/4-hydroxy-2-oxohexanoate aldolase: shn_33310.
Acetaldehyde <=> Acetyl-CoA. Acetaldehyde + CoA + NAD+ <=> Acetyl-CoA + NADH + H+ (R00228, EC 1.2.1.10). Catalysed by acetaldehyde/propanal dehydrogenase: shn_33315.
2-Hydroxymuconate <=> gamma-Oxalocrotonate (R03966, EC 5.3.2.6). Catalysed by 4-oxalocrotonate tautomerase: shn_10715, shn_13035, shn_28845.
Benzene-1,2,4-triol => 3-Hydroxy-cis,cis-muconate. Benzene-1,2,4-triol + Oxygen <=> 3-Hydroxy-cis,cis-muconate (R04061, EC 1.13.11.37). Catalysed by hydroxyquinol 1,2-dioxygenase: shn_17050, shn_17090.
2-Maleylacetate => 3-Oxoadipate. 3-Oxoadipate + NAD+ <=> 2-Maleylacetate + NADH + H+ (R02988, EC 1.3.1.32). Catalysed by maleylacetate reductase: shn_17055.
3-Oxoadipate => 3-Oxoadipyl-CoA. Succinyl-CoA + 3-Oxoadipate <=> Succinate + 3-Oxoadipyl-CoA (R02990, EC 2.8.3.6). Catalysed by 3-oxoadipate CoA-transferase, alpha subunit: shn_21620; 3-oxoadipate CoA-transferase, beta subunit: shn_21615.
3-Oxoadipyl-CoA => Succinyl-CoA + Acetyl-CoA. Succinyl-CoA + Acetyl-CoA <=> CoA + 3-Oxoadipyl-CoA (R00829, EC 2.3.1.174). Catalysed by 3-oxoadipyl-CoA thiolase: shn_16095, shn_21610.
2-Maleylacetate => 3-Oxoadipate. 3-Oxoadipate + NADP+ <=> 2-Maleylacetate + NADPH + H+ (R02989, EC 1.3.1.32). Catalysed by maleylacetate reductase: shn_17055.
3,4-Dihydroxybenzoate => 3-Carboxy-cis,cis-muconate. 3,4-Dihydroxybenzoate + Oxygen <=> 3-Carboxy-cis,cis-muconate (R01631, EC 1.13.11.3). Catalysed by protocatechuate 3,4-dioxygenase, alpha subunit: shn_21670; protocatechuate 3,4-dioxygenase, beta subunit: shn_21665.
2-Carboxy-2,5-dihydro-5-oxofuran-2-acetate <=> 2-Oxo-2,3-dihydrofuran-5-acetate. 2-Carboxy-2,5-dihydro-5-oxofuran-2-acetate <=> 2-Oxo-2,3-dihydrofuran-5-acetate + CO2 (R03470, EC 4.1.1.44). Catalysed by 4-carboxymuconolactone decarboxylase: shn_14750, shn_21660.
Parapyruvate => Pyruvate. Parapyruvate <=> 2 Pyruvate (R00008, EC 4.1.3.17). Catalysed by 4-hydroxy-4-methyl-2-oxoglutarate aldolase: shn_02600, shn_17230, shn_23500.
4-Hydroxybenzoate <=> 3,4-Dihydroxybenzoate. 4-Hydroxybenzoate + Oxygen + NADPH + H+ <=> 3,4-Dihydroxybenzoate + NADP+ + H2O (R01298, EC 1.14.13.2). Catalysed by p-hydroxybenzoate 3-monooxygenase: shn_21640.
3-Hydroxypimeloyl-CoA => 3-Oxopimeloyl-CoA. 3-Hydroxypimeloyl-CoA + NAD+ <=> 3-Oxopimeloyl-CoA + NADH + H+ (R05305, EC 1.1.1.35). Catalysed by 3-hydroxyacyl-CoA dehydrogenase / enoyl-CoA hydratase / 3-hydroxybutyryl-CoA epimerase: shn_00690; 3-hydroxyacyl-CoA dehydrogenase: shn_16000, shn_32545.
Glutaryl-CoA => Crotonoyl-CoA. Glutaryl-CoA + Electron-transferring flavoprotein <=> Crotonoyl-CoA + Reduced electron-transferring flavoprotein + CO2 (R02488, EC 1.3.8.6). Catalysed by glutaryl-CoA dehydrogenase: shn_05760.
Crotonoyl-CoA => (S)-3-Hydroxybutanoyl-CoA. (S)-3-Hydroxybutanoyl-CoA <=> Crotonoyl-CoA + H2O (R03026, EC 4.2.1.17). Catalysed by enoyl-CoA hydratase: shn_22395; 3-hydroxyacyl-CoA dehydrogenase / enoyl-CoA hydratase / 3-hydroxybutyryl-CoA epimerase: shn_00690.
(S)-3-Hydroxybutanoyl-CoA => Acetoacetyl-CoA. (S)-3-Hydroxybutanoyl-CoA + NADP+ <=> Acetoacetyl-CoA + NADPH + H+ (R01976, EC 1.1.1.157). Catalysed by 3-hydroxybutyryl-CoA dehydrogenase: shn_17795.
Acetoacetyl-CoA => Acetyl-CoA. 2 Acetyl-CoA <=> CoA + Acetoacetyl-CoA (R00238, EC 2.3.1.9). Catalysed by acetyl-CoA C-acetyltransferase: shn_00695, shn_04140, shn_19355, shn_20360, shn_32710.
4-Carboxy-4-hydroxy-2-oxoadipate <=> Oxaloacetate + Pyruvate (R00350, EC 4.1.3.17). Catalysed by 4-hydroxy-4-methyl-2-oxoglutarate aldolase: shn_02600, shn_17230, shn_23500.
3-Sulfocatechol => 2-Hydroxymuconate. 3-Sulfocatechol + Oxygen + H2O <=> 2-Hydroxymuconate + Sulfite (R07795, EC 1.13.11.2). Catalysed by catechol 2,3-dioxygenase: shn_05310.

Compounds on the reference map, across all species
Pyruvate; Acetyl-CoA; Oxaloacetate; Acetaldehyde; Catechol; Succinyl-CoA; Phenol; 4-Hydroxybenzoate; Benzoate; 2,3-Dihydroxybenzoate; 3,4-Dihydroxybenzoate; Acetoacetyl-CoA; Benzoyl-CoA; Glutaryl-CoA; Hydroquinone; 3-Hydroxybenzoate; 2-Hydroxy-2,4-pentadienoate; 2,5-Dihydroxybenzoate; 2-Hydroxymuconate semialdehyde; 3-Oxoadipate; Crotonoyl-CoA; Pimeloyl-CoA; (S)-3-Hydroxybutanoyl-CoA; 3-Carboxy-cis,cis-muconate; 2-Carboxy-2,5-dihydro-5-oxofuran-2-acetate; Benzene; Resorcinol; 2-Maleylacetate; 3-Oxoadipyl-CoA; Glutaconyl-1-CoA; cis,cis-Muconate; 2-Hydroxymuconate; 4-Methoxybenzoate; Benzene-1,2,4-triol; 4-Hydroxybenzoyl-CoA; gamma-Oxalocrotonate; 2-Oxo-2,3-dihydrofuran-5-acetate; 4-Hydroxy-2-oxopentanoate; 2-Pyrone-4,6-dicarboxylate; 3-Hydroxy-cis,cis-muconate; 4-Oxocyclohexanecarboxylate; cis-1,2-Dihydrobenzene-1,2-diol; 4-Carboxy-4-hydroxy-2-oxoadipate; (1E,3E)-4-Hydroxybuta-1,3-diene-1,2,4-tricarboxylate; trans-4-Hydroxycyclohexanecarboxylate; (1E)-4-Oxobut-1-ene-1,2,4-tricarboxylate; 3-Carboxy-2-hydroxymuconate semialdehyde; 4-Carboxy-2-hydroxymuconate semialdehyde; 3-Carboxy-2,5-dihydro-5-oxofuran-2-acetate; 2-Hydroxy-2-hydropyrone-4,6-dicarboxylate; Parapyruvate; 4-Methylene-2-oxoglutarate; (1R,6S)-1,6-Dihydroxycyclohexa-2,4-diene-1-carboxylate; Cyclohexa-1,5-diene-1-carbonyl-CoA; 2-Aminobenzenesulfonate; 3-Sulfocatechol; 3-Hydroxypimeloyl-CoA; 3-Oxopimeloyl-CoA; 6-Carboxyhex-2-enoyl-CoA; 6-Hydroxycyclohex-1-ene-1-carbonyl-CoA; Cyclohexa-2,5-diene-1-carbonyl-CoA; Cyclohexa-1,4-diene-1-carbonyl-CoA; Cyclohex-1-ene-1-carbonyl-CoA; 2-Hydroxycyclohexane-1-carbonyl-CoA; 2-Oxocyclohexane-1-carbonyl-CoA; 6-Oxocyclohex-1-ene-1-carbonyl-CoA; Cyclohexane-1-carboxylate; Cyclohexane-1-carbonyl-CoA; 5-Carboxy-2-pentenoyl-CoA; (S)-5-Oxo-2,5-dihydrofuran-2-acetate; 3,4-Didehydroadipyl-CoA; 3,4-Didehydroadipyl-CoA semialdehyde; 2,3-Epoxy-2,3-dihydrobenzoyl-CoA; 2,6-Dihydroxybenzoate; cis-4-Hydroxycyclohexane-1-carboxylate; 4-Oxocyclohex-2-ene-1-carboxylate; 4-Oxocyclohex-2,5-dienecarboxylate

The pathway described above: Benzoate degradation - Shinella sp. HZN7
KEGG pathway shz00362
Class: Metabolism > Xenobiotics biodegradation and metabolism

Related pathways
Glycolysis / Gluconeogenesis; Citrate cycle (TCA cycle); Tyrosine metabolism; Phenylalanine metabolism; Chlorocyclohexane and chlorobenzene degradation; Aminobenzoate degradation; Folate biosynthesis
